# Protein modification > cysteine disulfide formation > endoplasmic reticulum > protein disulfide isomerase (PDI-M)

Organism: Olea europaea
Source: MapMan bin assignment (PLAZA 5.0)

Genes assigned to this bin (3):
- Oeu010999.1
- Oeu054513.2
- Oeu025371.1

Identifier: 18.12.1.2
Parent bin: Protein modification > cysteine disulfide formation > endoplasmic reticulum
